One subsystem of EMBL GEMs Fluviicola taffensis DSM 16823, a genome-scale metabolic model of Fluviicola taffensis DSM 16823: 4 reactions and 4 genes.
The model file names no subsystems; reactions are grouped by the subsystem or pathway that their identifiers have in BiGG, VMH, KEGG or MetaCyc, so a group may be only a fragment of its pathway.

- DAMP + DATP <=> 2 DADP in the cytosol. Adenylate kinase (d form), encoded by WP_013686784.1.
- CMP + CTP <=> 2 CDP in the cytosol. Adenylate kinase, encoded by WP_013688694.1.
- CTP + DCMP <=> CDP + DCDP in the cytosol. Adenylate kinase, encoded by WP_013688694.1.
- ATP + H+ + Sulfate => Adenosine 5'-phosphosulfate + Diphosphate in the cytosol. Sulfate adenylyltransferase (EC 2.7.7.4), encoded by WP_013688643.1 and WP_013688644.1.

Genes: WP_013686784.1, WP_013688694.1, WP_013688643.1, WP_013688644.1

Subsystem: Nucleotides